One subsystem of AGORA2 Paeniclostridium sordellii AM370, a genome-scale metabolic model of Paeniclostridium sordellii AM370, version 2.01: 6 reactions and 13 genes.
Reactions are grouped by the subsystem they have in other AGORA2 strains.

reaction | equation | compartment | EC | gene rule | PMID
Alanine Racemase | L-alanine <-> D-alanine | cytoplasm | 5.1.1.1 | Paeniclostridium_sordellii_AM370__.RAST.CDS.2146 or Paeniclostridium_sordellii_AM370__.RAST.CDS.180 | -
D-alanine--D-alanine ligase (EC 6.3.2.4) | 2 D-alanine + ATP -> ADP + D-Alanyl-D-alanine + H+ + phosphate | cytoplasm | 6.3.2.4 | - | -
asparagine synthetase | L-aspartate + ATP + Ammonium -> AMP + L-asparagine + H+ + Diphosphate | cytoplasm | 6.3.1.1 | Paeniclostridium_sordellii_AM370__.RAST.CDS.2979 | -
L-Asparagine Amidohydrolase / Cyanoamino Acid Metabolism / Nitrogen Metabolism Ec:3.5.1.1 Ec:3.5.1.38 | L-asparagine + H2O -> L-aspartate + Ammonium | cytoplasm | 3.5.1.38 | Paeniclostridium_sordellii_AM370__.RAST.CDS.3067 | -
L-aspartase | L-aspartate -> Fumarate + Ammonium | cytoplasm | 4.3.1.1 | - | -
Aspartate Transaminase | 2-Oxoglutarate + L-aspartate <-> L-glutamate + Oxaloacetate | cytoplasm | 2.6.1.1 | Paeniclostridium_sordellii_AM370__.RAST.CDS.96 or Paeniclostridium_sordellii_AM370__.RAST.CDS.2788 or Paeniclostridium_sordellii_AM370__.RAST.CDS.351 or Paeniclostridium_sordellii_AM370__.RAST.CDS.464 or Paeniclostridium_sordellii_AM370__.RAST.CDS.716 or Paeniclostridium_sordellii_AM370__.RAST.CDS.2414 or Paeniclostridium_sordellii_AM370__.RAST.CDS.2108 or Paeniclostridium_sordellii_AM370__.RAST.CDS.106 or Paeniclostridium_sordellii_AM370__.RAST.CDS.2592 | -

Subsystem: Alanine and aspartate metabolism